Myo-inositol biosynthesis in Serinus canaria

Class: Polyol metabolism. Proteins placed by automatic annotation (unreviewed entries).

Sub-pathway: myo-inositol from D-glucose 6-phosphate
Step 1 of 2: inositol-3-phosphate synthase (EC 5.5.1.4). Genes: ENSSCAG00000012020.1 (A0A8C9NA55)
  D-glucose 6-phosphate = 1D-myo-inositol 3-phosphate [RHEA:10716]
Step 2 of 2: inositol-phosphate phosphatase (EC 3.1.3.25). Genes: IMPA2 (A0A8C9UCL4)
  a myo-inositol phosphate + H2O = myo-inositol + phosphate [RHEA:24056]
Step 2 of 2: inositol-phosphate phosphatase (EC 3.1.3.25); D-galactose 1-phosphate phosphatase (EC 3.1.3.94). Genes: IMPA1 (A0A8C9MG64)
  a myo-inositol phosphate + H2O = myo-inositol + phosphate [RHEA:24056]
  1D-myo-inositol 5-phosphate + H2O = myo-inositol + phosphate [RHEA:44156]
  alpha-D-galactose 1-phosphate + H2O = D-galactose + phosphate [RHEA:29315]
  1D-myo-inositol 3-phosphate + H2O = myo-inositol + phosphate [RHEA:30739]
  adenosine 2'-phosphate + H2O = adenosine + phosphate [RHEA:37343]
  glycerol 2-phosphate + H2O = glycerol + phosphate [RHEA:13105]
  1D-myo-inositol 2-phosphate + H2O = myo-inositol + phosphate [RHEA:44152]
  1D-myo-inositol 1-phosphate + H2O = myo-inositol + phosphate [RHEA:27670]
  1D-myo-inositol 4-phosphate + H2O = myo-inositol + phosphate [RHEA:30735]
  alpha-D-glucose 1-phosphate + H2O = D-glucose + phosphate [RHEA:19933]
  1D-myo-inositol 6-phosphate + H2O = myo-inositol + phosphate [RHEA:44160]
  scyllo-inositol 1-phosphate + H2O = scyllo-inositol + phosphate [RHEA:82131]
  D-glucose 6-phosphate + H2O = D-glucose + phosphate [RHEA:16689]
  beta-D-fructose 1-phosphate + H2O = D-fructose + phosphate [RHEA:35603]
